Organism: Chitinophaga ginsengisegetis. Proteins placed by automatic annotation (unreviewed entries).

Sub-pathway: adenosylcobalamin from cob(II)yrinate a,c-diamide
Step 2 of 7: corrinoid adenosyltransferase (EC 2.5.1.17). Genes: SAMN05660461_3426 (A0A1T5P1K5)
  2 cob(II)yrinate a,c diamide + reduced [electron-transfer flavoprotein] + 2 ATP = 2 adenosylcob(III)yrinate a,c-diamide + 2 triphosphate + oxidized [electron-transfer flavoprotein] + 3 H(+) [RHEA:11528]
  2 cob(II)alamin + reduced [electron-transfer flavoprotein] + 2 ATP = 2 adenosylcob(III)alamin + 2 triphosphate + oxidized [electron-transfer flavoprotein] + 3 H(+) [RHEA:28671]
Step 5 of 7: adenosylcobinamide-phosphate guanylyltransferase (EC 2.7.7.62); adenosylcobinamide kinase (EC 2.7.1.156). Genes: SAMN05660461_3838 (A0A1T5P5E1)
  adenosylcob(III)inamide phosphate + GTP + H(+) = adenosylcob(III)inamide-GDP + diphosphate [RHEA:22712]
  adenosylcob(III)inamide + GTP = adenosylcob(III)inamide phosphate + GDP + H(+) [RHEA:15765]
  adenosylcob(III)inamide + ATP = adenosylcob(III)inamide phosphate + ADP + H(+) [RHEA:15769]
Step 7 of 7: adenosylcobinamide-GDP ribazoletransferase (EC 2.7.8.26). Genes: cobS (SAMN05660461_3840, A0A1T5P572)
  alpha-ribazole 5'-phosphate + adenosylcob(III)inamide-GDP = adenosylcob(III)alamin 5'-phosphate + GMP + H(+) [RHEA:23560]
  alpha-ribazole + adenosylcob(III)inamide-GDP = adenosylcob(III)alamin + GMP + H(+) [RHEA:16049]

Not placed at a step:
Other members. Genes: cobQ (SAMN05660461_0415, A0A1T5N4X3), cobD (SAMN05660461_0413, A0A1T5N502)

Pathway: adenosylcobalamin biosynthesis (cofactor biosynthesis) in Chitinophaga ginsengisegetis.
